TRNA-queuosine biosynthesis in Tistrella mobilis KA081020-065

Class: tRNA modification. Proteins placed by automatic annotation (unreviewed entries).

Member: preQ1 synthase (EC 1.7.1.13). Genes: queF (TMO_3097, I3TQ97)
  7-aminomethyl-7-carbaguanine + 2 NADP(+) = 7-cyano-7-carbaguanine + 2 NADPH + 3 H(+) [RHEA:13409]
Member: tRNA-guanosine(34) preQ1 transglycosylase (EC 2.4.2.29). Genes: tgt (TMO_1573, I3TKX4)
  7-aminomethyl-7-carbaguanine + guanosine(34) in tRNA = 7-aminomethyl-7-carbaguanosine(34) in tRNA + guanine [RHEA:24104]
Member: S-adenosylmethionine:tRNA ribosyltransferase-isomerase (EC 2.4.99.17). Genes: queA (TMO_1572, I3TKX3)
  7-aminomethyl-7-carbaguanosine(34) in tRNA + S-adenosyl-L-methionine = epoxyqueuosine(34) in tRNA + adenine + L-methionine + 2 H(+) [RHEA:32155]
Member: epoxyqueuosine reductase (EC 1.17.99.6). Genes: yjeS (TMO_0189, I3TGZ0)
  epoxyqueuosine(34) in tRNA + AH2 = queuosine(34) in tRNA + A + H2O [RHEA:32159]
